Protoheme biosynthesis in Gossypium barbadense

Class: Porphyrin-containing compound metabolism. Proteins placed by automatic annotation (unreviewed entries).

Sub-pathway: protoheme from protoporphyrin-IX
Step 1 of 1: protoporphyrin ferrochelatase (EC 4.98.1.1). Genes: ES319_D11G250900v1 (A0A5J5PF63), ES319_D08G296900v1 (A0A5J5QLP9), ES319_D06G102800v1 (A0A5J5R1N6), ES319_D05G044500v1 (A0A5J5R9H3), ES319_D04G044900v1 (A0A5J5RRW2), ES319_A11G236300v1 (A0A5J5TRY9), ES319_A08G268400v1 (A0A5J5UX95), ES319_A05G045000v1 (A0A5J5VKC2), ES319_A05G394400v1 (A0A5J5W0S0)
  heme b + 2 H(+) = protoporphyrin IX + Fe(2+) [RHEA:22584]
